One subsystem of KBase model GCF_000013705.1, a genome-scale metabolic model of Methylobacillus flagellatus KT: 4 reactions and 5 genes.
The model file names no subsystems; reactions are grouped by the subsystem or pathway that their identifiers have in BiGG, VMH, KEGG or MetaCyc, so a group may be only a fragment of its pathway.

- APS + trdrd → AMP + H+ + Sulfite + trdox in the cytosol. AMP,sulfite:thioredoxin-disulfide oxidoreductase(adenosine-5'-phosphosulfate-forming) (EC 1.8.4.10), encoded by MFLA_RS08600.
- 3 H2O + 3 NADP + H2S ⇌ 3 NADPH + 3 H+ + Sulfite in the cytosol. hydrogen-sulfide:NADP+ oxidoreductase (EC 1.8.1.2, 1.8.2.2), encoded by MFLA_RS13950 and MFLA_RS08560.
- 3-phosphoadenylylsulfate + trdrd → Adenosine 3-5-bisphosphate + H+ + Sulfite + trdox in the cytosol. adenosine 3',5'-bisphosphate,sulfite:oxidized-thioredoxin oxidoreductase (3'-phosphoadenosine-5'-phosphosulfate -forming) (EC 1.8.4.8), encoded by MFLA_RS08600.
- O2 + FMNH2 + methanesulfonate → H2O + FMN + Formaldehyde + H+ + Sulfite in the cytosol. FMNH2-dependent monooxygenase (methanesulfonate) (EC 1.14.14.34), encoded by MFLA_RS07865 and MFLA_RS07860.

Subsystem: Sulfur metabolism